A KEGG organism pathway
Organism: Rhodococcus erythropolis CCM2595 (Prokaryotes > Bacteria > Actinomycetota > Rhodococcus)
Projected from a reference pathway through KEGG orthologs, so not all of it need apply to this organism.

Interactions and regulation (reference wiring, genes placed by orthology):
* Key: -> activation, -| inhibition, => induced expression, =| repressed expression, --- binding, -+- dissociation, ..> indirect effect, -/- lost interaction, ... state change.
* O5Y_01235 [lpxA] -> KDO2-lipid A

Genes:
* O5Y_01235: acyl-ACP-UDP-N-acetylglucosamine O-acyltransferase [K00677; EC 2.3.1.129]
* O5Y_01900: hydrolase [K01448; EC 3.5.1.28]
* O5Y_28915: N-acetylmuramoyl-L-alanine amidase [K01448; EC 3.5.1.28]
* O5Y_00105: peptidyl-prolyl cis-trans isomerase [K03767; EC 5.2.1.8]
* O5Y_19420: S1 family peptidase [K04771; EC 3.4.21.107]
* O5Y_14245: hypothetical protein [K14205; EC 2.3.2.3]
* O5Y_14875: hypothetical protein [K14205; EC 2.3.2.3]

The pathway described above: Cationic antimicrobial peptide (CAMP) resistance - Rhodococcus erythropolis CCM2595
KEGG pathway rey01503
Class: Human Diseases > Drug resistance: antimicrobial
